# Cobalamin transport and metabolism - Sporosarcina ureilytica
KEGG pathway surl04980
Organism: Sporosarcina ureilytica (Prokaryotes > Bacteria > Bacilli > Sporosarcina)
Genes are placed on KEGG's reference pathway by orthology. The organism may not use every step.
Class: Organismal Systems > Digestive system

## Interactions and regulation (reference wiring, genes placed by orthology)
* Key: -> activation, -| inhibition, => induced expression, =| repressed expression, --- binding, -+- dissociation, ..> indirect effect, -/- lost interaction, ... state change.
* BI350_15775 [MMAB] -> Cob(II)alamin (binding/association)
* Cobamide coenzyme -> BI350_09810 [MUT]
* Cobamide coenzyme --- BI350_09805 [MMAA]
* BI350_09805 [MMAA] --- BI350_09810 [MUT]

## Genes
* BI350_15775: ATP:cob(I)alamin adenosyltransferase [K00798; EC 2.5.1.17]
* BI350_09805: ATPase/protein kinase [K07588; EC 3.6.5.-]
* BI350_09810: methylmalonyl-CoA mutase [K01847; EC 5.4.99.2]
